Cellular respiration > oxidative phosphorylation > cytochrome c oxidase complex > accessory assembly components > component SURF1
Aegilops tauschii, MapMan bin assignment (PLAZA 5.0)

Identifier: 2.4.5.2.8
Parent bin: Cellular respiration > oxidative phosphorylation > cytochrome c oxidase complex > accessory assembly components

Genes assigned to this bin (1):
- AET4Gv20644500
